Pathway: Peroxisome - Oryzias latipes (Japanese medaka)
KEGG pathway ola04146
Organism: Oryzias latipes (Japanese medaka) (Eukaryotes > Animals > Fishes > other Teleostei)
Derived from the reference map by orthology, which does not show that the pathway is active here.
Class: Cellular Processes > Transport and catabolism

[Interactions and regulation (reference wiring, genes placed by orthology)]
  pex1 is linked to pex6 (relation type not given).
  pex6 is linked to pex26 (relation type not given).
  pex7 is linked to pex5/pex5la/pex5lb (relation type not given).
  pex5/pex5la/pex5lb is linked to pex14 (relation type not given).
  pex13 is linked to pex14 (relation type not given).

[Genes]
  101166704: isocitrate dehydrogenase [NADP], mitochondrial [K00031; EC 1.1.1.42]
  idh2 (101171328): isocitrate dehydrogenase [NADP], mitochondrial [K00031; EC 1.1.1.42]
  xdh (101162508): xanthine dehydrogenase/oxidase [K00106; EC 1.17.1.4, 1.17.3.2]
  101161122: acyl-CoA oxidase [K00232; EC 1.3.3.6]
  acox1 (101166187): peroxisomal acyl-coenzyme A oxidase 1 isoform X1 [K00232; EC 1.3.3.6]
  101168027: acyl-CoA oxidase [K00232; EC 1.3.3.6]
  101168276: acyl-CoA oxidase [K00232; EC 1.3.3.6]
  101168603: acyl-CoA oxidase [K00232; EC 1.3.3.6]
  101174354: acyl-CoA oxidase [K00232; EC 1.3.3.6]
  ddo (101171471): D-aspartate oxidase isoform X1 [K00272; EC 1.4.3.1]
  dao (101166138): D-amino-acid oxidase [K00273; EC 1.4.3.3]
  pipox (101160829): peroxisomal sarcosine oxidase [K00306; EC 1.5.3.1, 1.5.3.7]
  phyh (101162091): phytanoyl-CoA hydroxylase [K00477; EC 1.14.11.18]
  zgc:154046 (101160324): carnitine O-acetyltransferase isoform X1 [K00624; EC 2.3.1.7]
  gnpat (101155817): dihydroxyacetone phosphate acyltransferase [K00649; EC 2.3.1.42]
  gnpat2 (101166180): dihydroxyacetone phosphate acyltransferase isoform X1 [K00649; EC 2.3.1.42]
  101166298: bile acid-CoA:amino acid N-acyltransferase [K00659; EC 2.3.1.65, 3.1.2.27, 3.1.2.2]
  agps (101163286): alkyldihydroxyacetonephosphate synthase, peroxisomal [K00803; EC 2.5.1.26]
  agxtb (101157325): serine--pyruvate aminotransferase [K00830; EC 2.6.1.44, 2.6.1.45, 2.6.1.51]
  agxta (101174079): serine--pyruvate aminotransferase, mitochondrial [K00830; EC 2.6.1.44, 2.6.1.45, 2.6.1.51]
  mvk (101170100): mevalonate kinase [K00869; EC 2.7.1.36]
  mlycd (110015271): malonyl-CoA decarboxylase, mitochondrial [K01578; EC 4.1.1.9]
  hmgcl (101158567): hydroxymethylglutaryl-CoA lyase, mitochondrial [K01640; EC 4.1.3.4]
  hmgcll1 (101175590): 3-hydroxymethyl-3-methylglutaryl-CoA lyase, cytoplasmic isoform X1 [K01640; EC 4.1.3.4]
  amacr (101154962): alpha-methylacyl-CoA racemase [K01796; EC 5.1.99.4]
  acsl1 (101156334): long-chain-fatty-acid--CoA ligase 1 [K01897; EC 6.2.1.3]
  acsl3a (101157383): long-chain-fatty-acid--CoA ligase 3 isoform X1 [K01897; EC 6.2.1.3]
  acsl6 (101163681): long-chain-fatty-acid--CoA ligase 6 isoform X1 [K01897; EC 6.2.1.3]
  acsl5 (101166257): long-chain-fatty-acid--CoA ligase 5 isoform X1 [K01897; EC 6.2.1.3]
  acsl4a (101166395): long-chain-fatty-acid--CoA ligase 4 isoform X2 [K01897; EC 6.2.1.3]
  acsl2 (101168717): long-chain-fatty-acid--CoA ligase 1 isoform X1 [K01897; EC 6.2.1.3]
  acsl3b (101172360): long-chain-fatty-acid--CoA ligase 3 [K01897; EC 6.2.1.3]
  nudt13 (101162743): nucleoside diphosphate-linked moiety X motif 13 isoform X2 [K03426; EC 3.6.1.22]
  nudt12 (101171589): peroxisomal NADH pyrophosphatase NUDT12 isoform X1 [K03426; EC 3.6.1.22]
  cat (101158017): catalase [K03781; EC 1.11.1.6]
  sod2 (101155245): superoxide dismutase, Fe-Mn family [K04564; EC 1.15.1.1]
  sod1 (101170534): superoxide dismutase, Cu-Zn family [K04565; EC 1.15.1.1]
  abcd1 (101166202): ATP-binding cassette, subfamily D (ALD), member 1 [K05675; EC 7.6.2.4]
  abcd2 (101173669): ATP-binding cassette, subfamily D (ALD), member 2 [K05676; EC 7.6.2.4]
  abcd3a (101162638): ATP-binding cassette, subfamily D (ALD), member 3 [K05677; EC 7.6.2.4]
  abcd4 (101175286): ATP-binding cassette, subfamily D (ALD), member 4 [K05678; EC 7.6.2.8]
  crot (101171357): carnitine O-octanoyltransferase [K05940; EC 2.3.1.137]
  pex2 (101162327): peroxin-2 [K06664; EC 2.3.2.27, 2.3.2.36]
  acaa1 (101173322): 3-ketoacyl-CoA thiolase, peroxisomal [K07513; EC 2.3.1.16]
  ehhadh (101170799): peroxisomal bifunctional enzyme [K07514; EC 4.2.1.17, 1.1.1.35, 5.3.3.8]
  pecr (101160843): peroxisomal trans-2-enoyl-CoA reductase [K07753; EC 1.3.1.38]
  ephx2 (101157276): bifunctional epoxide hydrolase 2 [K08726; EC 3.3.2.10, 3.1.3.76]
  scp2a (101175107): non-specific lipid-transfer protein [K08764; EC 2.3.1.176]
  dhrs4 (101171443): dehydrogenase/reductase SDR family member 4-like [K11147; EC 1.1.-.-]
  prdx5 (101161572): peroxiredoxin 5 [K11187; EC 1.11.1.24]
  hao1 (101155911): hydroxyacid oxidase 1 [K11517; EC 1.1.3.15]
  hao2 (101173345): hydroxyacid oxidase 2 isoform X1 [K11517; EC 1.1.3.15]
  acot8 (101168035): acyl-coenzyme A thioesterase 8 [K11992; EC 3.1.2.27]
  hacl1 (101156193): 2-hydroxyacyl-CoA lyase [K12261; EC 4.1.2.63]
  hsd17b4 (101159921): peroxisomal multifunctional enzyme type 2 [K12405; EC 1.1.1.-, 4.2.1.107, 4.2.1.119]
  ech1 (101167137): Delta3,5-Delta2,4-dienoyl-CoA isomerase [K12663; EC 5.3.3.21]
  decr2 (101162249): 2,4-dienoyl-CoA reductase [(3E)-enoyl-CoA-producing], peroxisomal [K13237; EC 1.3.1.124]
  eci2 (101170964): enoyl-CoA delta isomerase 2, mitochondrial [K13239; EC 5.3.3.8]
  pmvk (101169184): phosphomevalonate kinase isoform X1 [K13273; EC 2.7.4.2]
  prdx2 (101170008): peroxiredoxin 1 [K13279; EC 1.11.1.24]
  prdx1 (101175597): peroxiredoxin 1 [K13279; EC 1.11.1.24]
  gstk1 (101171358): glutathione S-transferase kappa 1 [K13299; EC 2.5.1.18]
  pex3 (101169332): peroxisomal biogenesis factor 3 isoform X1 [K13336]
  pex19 (101164504): peroxin-19 [K13337]
  pex1 (101174758): peroxisome biogenesis factor 1 isoform X1 [K13338; EC 3.6.4.-]
  pex6 (101175128): peroxisome biogenesis factor 6 [K13339; EC 3.6.4.-]
  pex26 (101154995): peroxin-26 [K13340]
  pex7 (101156454): peroxin-7 [K13341]
  pex5 (101155222): peroxisomal biogenesis factor 5 isoform X2 [K13342]
  pex5la (101171900): PEX5-related protein isoform X1 [K13342]
  pex5lb (101172193): PEX5-related protein isoform X1 [K13342]
  pex14 (101161154): peroxisomal membrane protein PEX14 isoform X2 [K13343]
  pex13 (101170295): peroxin-13 [K13344]
  pex12 (101173308): peroxin-12 [K13345]
  pex10 (101165145): peroxin-10 [K13346; EC 2.3.2.27]
  pxmp2 (101167296): peroxisomal membrane protein 2 [K13347]
  mpv17l2 (101164222): protein Mpv17 [K13348]
  mpv17 (101175610): protein Mpv17 [K13348]
  pxmp4 (101169931): peroxisomal membrane protein 4 [K13350]
  pex11a (101171574): peroxin-11A [K13351]
  pex11b (101175091): peroxin-11B [K13352]
  pex11g (101165547): peroxin-11C [K13353]
  slc25a17l (101158446): peroxisomal membrane protein PMP34 isoform X1 [K13354]
  nudt19 (101172065): acyl-coenzyme A diphosphatase NUDT19, mitochondrial [K13355; EC 3.6.1.77]
  nudt7 (101161308): peroxisomal coenzyme A diphosphatase NUDT7 [K17879; EC 3.6.1.77]
